A KEGG organism pathway
Organism: Escherichia marmotae (Prokaryotes > Bacteria > Enterobacteria > Escherichia)
Derived from the reference map by orthology, which does not show that the pathway is active here.

[Interactions and regulation (reference wiring, genes placed by orthology)]
Key: -> activation, -| inhibition, => induced expression, =| repressed expression, --- binding, -+- dissociation, ..> indirect effect, -/- lost interaction, ... state change.
Orthophosphate is linked to phoR (relation type not given)
phoR -> phoB (phosphorylation)
phoB => C1192_10745 [ALP]
Magnesium cation is linked to C1192_06585 [phoQ] (relation type not given)
C1192_06585 [phoQ] -> C1192_06580 [phoP] (phosphorylation)
C1192_06580 [phoP] => C1192_24010 [phoN]
Polymyxin B is linked to C1192_06585 [phoQ] (relation type not given)
Potassium cation is linked to C1192_14865 [envZ] (relation type not given)
C1192_14865 [envZ] -> C1192_14870 [ompR] (phosphorylation)
C1192_14870 [ompR] => C1192_00825 [ompC]; C1192_07560 [ompF]
C1192_17765 [cpxA] -> C1192_17770 [cpxR] (phosphorylation)
C1192_17770 [cpxR] => C1192_12130 [degP]; C1192_19865 [mzrA]
C1192_19865 [mzrA] -> C1192_14865 [envZ]
C1192_12975 [creC] -> C1192_12980 [creB] (phosphorylation)
Fe3+ is linked to C1192_19455 [basS] (relation type not given)
C1192_19455 [basS] -> C1192_19450 [basR] (phosphorylation)
C1192_19450 [basR] => C1192_00620 [arnB]
Copper is linked to C1192_11155 [cusS]/C1192_09870 [cusS] (relation type not given)
C1192_11155 [cusS]/C1192_09870 [cusS] -> C1192_11150 [cusR]/C1192_09865 [cusR] (phosphorylation)
C1192_11150 [cusR]/C1192_09865 [cusR] => C1192_09860 [cusC]; C1192_09855 [cusF]; C1192_09850 [cusB]; C1192_09845 [cusA]
C1192_01505 [baeS] -> C1192_01500 [baeR] (phosphorylation)
C1192_01500 [baeR] => C1192_01510 [mdtD]; C1192_23120 [acrD]
C1192_01500 [baeR] =| C1192_01525 [mdtA]; C1192_01520 [mdtB]; C1192_01515 [mdtC]
L-Noradrenaline/L-Adrenaline -> C1192_20395 [qseC]
C1192_20395 [qseC] -> C1192_20400 [qseB] (phosphorylation)
C1192_20400 [qseB] => lafA/C1192_02280 [fliC]; fliA/C1192_11370 [fliA]; motA/C1192_11365 [motA]; C1192_02435 [flhD]; C1192_02440 [flhC]
Potassium cation -> C1192_09260 [kdpD]
C1192_09260 [kdpD] -> C1192_09265 [kdpE] (phosphorylation)
C1192_09265 [kdpE] => C1192_09245 [kdpA]; kdpB
L-Noradrenaline/L-Adrenaline is linked to C1192_20395 [qseC] (relation type not given)

[Genes]
phoR (C1192_10665): two-component system sensor histidine kinase PhoR [K07636; EC 2.7.13.3]
phoB (C1192_10670): phosphate regulon transcriptional regulatory protein PhoB [K07657]
C1192_10745: alkaline phosphatase [K01077; EC 3.1.3.1]
C1192_16920: phosphate ABC transporter substrate-binding protein PstS [K02040]
C1192_06585: two-component system sensor histidine kinase PhoQ [K07637; EC 2.7.13.3]
C1192_06580: two-component system response regulator PhoP [K07660]
C1192_24010: phosphatase PAP2 family protein [K09474; EC 3.1.3.2]
C1192_14865: two-component system sensor histidine kinase EnvZ [K07638; EC 2.7.13.3]
C1192_14870: DNA-binding response regulator [K07659]
C1192_00825: phosphoporin PhoE [K09475]
C1192_07560: phosphoporin PhoE [K09476]
C1192_17765: two-component system sensor histidine kinase CpxA [K07640; EC 2.7.13.3]
C1192_17770: DNA-binding response regulator [K07662]
C1192_19865: EnvZ/OmpR regulon moderator [K25864]
C1192_12130: periplasmic serine endoprotease DegP [K04771; EC 3.4.21.107]
C1192_12975: two-component system sensor histidine kinase CreC [K07641; EC 2.7.13.3]
C1192_12980: two-component system response regulator CreB [K07663]
C1192_01505: two-component system sensor histidine kinase BaeA [K07642; EC 2.7.13.3]
C1192_01500: two-component system response regulator BaeR [K07664]
C1192_01525: multidrug transporter subunit MdtA [K07799]
C1192_01520: multidrug transporter subunit MdtB [K07788]
C1192_01515: multidrug transporter subunit MdtC [K07789]
C1192_01510: multidrug transporter subunit MdtD [K18326]
C1192_23120: multidrug efflux RND transporter permease subunit [K18324]
C1192_19455: two-component system sensor histidine kinase BasS [K07643; EC 2.7.13.3]
C1192_19450: two-component system response regulator BasR [K07771]
C1192_00620: UDP-4-amino-4-deoxy-L-arabinose aminotransferase [K07806; EC 2.6.1.87]
C1192_11155: HAMP domain-containing protein [K07644; EC 2.7.13.3]
C1192_09870: HAMP domain-containing protein [K07644; EC 2.7.13.3]
C1192_11150: DNA-binding response regulator [K07665]
C1192_09865: DNA-binding response regulator [K07665]
C1192_09860: copper transporter [K07796]
C1192_09855: copper-binding protein [K07810]
C1192_09850: efflux RND transporter periplasmic adaptor subunit [K07798]
C1192_09845: CusA/CzcA family heavy metal efflux RND transporter [K07787]
C1192_20395: two-component system sensor histidine kinase QseC [K07645; EC 2.7.13.3]
C1192_20400: two-component system response regulator QseB [K07666]
C1192_02435: flagellar transcriptional regulator FlhD [K02403]
C1192_02440: flagellar transcriptional regulator FlhC [K02402]
C1192_02280: flagellin FliC [K02406]
lafA (C1192_11400): lateral flagellin LafA [K02406]
fliA (C1192_02285): RNA polymerase sigma factor FliA [K02405]
C1192_11370: FliA/WhiG family RNA polymerase sigma factor [K02405]
motA (C1192_02450): flagellar motor stator protein MotA [K02556]
C1192_11365: flagellar motor stator protein MotA [K02556]
C1192_09260: two-component system sensor histidine kinase KdbD [K07646; EC 2.7.13.3]
C1192_09265: two-component system response regulator KdpE [K07667]
C1192_09245: potassium-transporting ATPase subunit KdpA [K01546]
kdpB (C1192_09250): K(+)-transporting ATPase subunit [K01547; EC 7.2.2.6]
C1192_09255: K(+)-transporting ATPase subunit

This pathway is Two-component system - Escherichia marmotae.
KEGG pathway ema02020
Class: Environmental Information Processing > Signal transduction
